Organism: Chenopodium quinoa
Source: MapMan bin assignment (MapMan store resource 546)

Genes assigned to this bin (3):
- aur62033190-ra
- aur62033191-ra
- aur62043263-ra

MapMan bin: Nutrient uptake > transition metal homeostasis > transport > iron/zinc cation transporter (Fe/Zn-CDF)
Identifier: 25.4.4.3
Parent bin: Nutrient uptake > transition metal homeostasis > transport
